Pyrimidine biosynthesis in Brucella melitensis bv. 1 16M

Genome GCF_000007125.1 (Alphaproteobacteria); 9 of 10 orthologous groups present.

- PyrB, Asparta (COG0540; Hte carbamoyltransferase, catalytic subunit): BME_RS13475 (WP_002966034.1, 322 aa)
- AllB, Dihydroorotase (COG0044; EC 3.5.2.3): BME_RS06440 (WP_004683406.1, 444 aa), BME_RS08185 (WP_004682826.1, 489 aa), BME_RS13470 (WP_004681903.1, 428 aa)
  (S)-dihydroorotate + H2O = N-carbamoyl-L-aspartate + H(+)
- PyrD, Dihydroorotate dehydrogenase (COG0167; EC 1.3.5.2): BME_RS08020 (WP_004682882.1, 364 aa), BME_RS08165 (WP_004682834.1, 436 aa)
  (S)-dihydroorotate + a quinone = orotate + a quinol
- PyrE, Orotate phosphoribosyltransferase (COG0461; EC 2.4.2.10): BME_RS06510 (WP_002963797.1, 192 aa)
  orotidine 5'-phosphate + diphosphate = orotate + 5-phospho-alpha-D-ribose 1-diphosphate
- PyrF, Orotidine-5'-phosphate decarboxylase (COG0284; EC 4.1.1.23): BME_RS09890 (WP_004684566.1, 238 aa)
  orotidine 5'-phosphate + H(+) = UMP + CO2
- Adk, Adenylate kinase (COG0563; EC 2.7.4.3): BME_RS03885 (WP_004683918.1, 194 aa)
  AMP + ATP = 2 ADP
- PyrH, Uridylate kinase (COG0528; EC 2.7.4.22): BME_RS04120 (WP_004683875.1, 240 aa)
  UMP + ATP = UDP + ADP
- Ndk, Nucleoside diphosphate kinase (COG0105; EC 2.7.4.6): BME_RS06325 (WP_004683449.1, 140 aa)
  (1) a ribonucleoside 5'-diphosphate + ATP = a ribonucleoside 5'-triphosphate + ADP. (2) a 2'-deoxyribonucleoside 5'-diphosphate + ATP = a 2'-deoxyribonucleoside 5'-triphosphate + ADP
- PyrG, CTP synthase (UTP-ammonia lyase) (COG0504; EC 6.3.4.2): BME_RS04240 (WP_004683844.1, 542 aa)
  UTP + L-glutamine + ATP + H2O = CTP + L-glutamate + ADP + phosphate + 2 H(+)
Not found in this genome: PyrC (COG0418)
